# Nicotinate and nicotinamide metabolism - Opacimonas immobilis
KEGG pathway oim00760
Organism: Opacimonas immobilis (Prokaryotes > Bacteria > other Gammaproteobacteria > Opacimonas)
Projected from a reference pathway through KEGG orthologs, so not all of it need apply to this organism.
Only part of this genome's gene assignments is listed here.
Class: Metabolism > Metabolism of cofactors and vitamins

## NAD biosynthesis, aspartate => quinolinate => NAD (module M00115, complete in this genome)
1) L-Aspartate => Iminoaspartate. L-Aspartate + Oxygen <=> Iminoaspartate + Hydrogen peroxide (R00481, EC 1.4.3.16). Catalysed by L-aspartate oxidase: nadB (ACM613_06460).
2) Iminoaspartate => Quinolinate. Quinolinate + 2 H2O + Orthophosphate <=> Iminoaspartate + Glycerone phosphate (R04292, EC 2.5.1.72). Catalysed by quinolinate synthase: nadA (ACM613_11295).
3) Quinolinate => Nicotinate D-ribonucleotide. Nicotinate D-ribonucleotide + Diphosphate + CO2 <=> Quinolinate + 5-Phospho-alpha-D-ribose 1-diphosphate (R03348, EC 2.4.2.19). Catalysed by nicotinate-nucleotide pyrophosphorylase (carboxylating): nadC (ACM613_05785).
4) Nicotinate D-ribonucleotide <=> Deamino-NAD+. ATP + Nicotinate D-ribonucleotide <=> Diphosphate + Deamino-NAD+ (R03005, EC 2.7.7.18). Catalysed by nicotinate-nucleotide adenylyltransferase: nadD (ACM613_10470).
5) Deamino-NAD+ => NAD+. ATP + Deamino-NAD+ + Ammonia <=> AMP + Diphosphate + NAD+ (R00189, EC 6.3.1.5). Catalysed by NAD+ synthase: nadE (ACM613_06430).

## Further reactions
  Nicotinate D-ribonucleotide => Nicotinate D-ribonucleoside. Nicotinate D-ribonucleotide + H2O <=> Nicotinate D-ribonucleoside + Orthophosphate (R03346, EC 3.1.3.5). Catalysed by 5'/3'-nucleotidase: surE (ACM613_04910).
  Deamino-NAD+ => Nicotinate D-ribonucleotide. Deamino-NAD+ + H2O <=> AMP + Nicotinate D-ribonucleotide (R03004, EC 3.6.1.22, 3.6.1.9). Catalysed by NAD+ diphosphatase: nudC (ACM613_04070); nucleoside triphosphate diphosphatase: mazG (ACM613_05330).
  NAD+ => Nicotinamide D-ribonucleotide. NAD+ + H2O <=> AMP + Nicotinamide D-ribonucleotide (R00103, EC 3.6.1.22, 3.6.1.9). Catalysed by NAD+ diphosphatase: nudC; nucleoside triphosphate diphosphatase: mazG.
  Nicotinamide D-ribonucleotide <=> NAD+. ATP + Nicotinamide D-ribonucleotide <=> Diphosphate + NAD+ (R00137, EC 2.7.7.18). Catalysed by nicotinate-nucleotide adenylyltransferase: nadD.
  NAD+ => NADP+. ATP + NAD+ <=> ADP + NADP+ (R00104, EC 2.7.1.23). Catalysed by NAD+ kinase: nadK (ACM613_09710).
  NAD+ <=> NADP+. NADPH + NAD+ + H+ <=> NADP+ + NADH + H+ (R13176, EC 7.1.1.1). Catalysed by proton-translocating NAD(P)+ transhydrogenase subunit beta: ACM613_00810.
  Nicotinamide D-ribonucleotide => Nicotinamide-beta-riboside. Nicotinamide D-ribonucleotide + H2O <=> Nicotinamide-beta-riboside + Orthophosphate (R02323, EC 3.1.3.5). Catalysed by 5'/3'-nucleotidase: surE.

## Modules complete in this genome
  NAD biosynthesis, aspartate => quinolinate => NAD (M00115)
